Pathway: french type sialuria pathway
Species: Mus musculus
Database: Rat Genome Database Pathway Ontology annotations
Description: Alterations in the biosynthetic pathway of sialic acid (N-acetylneuraminic acid) lead to its excessive accumulation in the urine, resulting in several phenotypes.
Identifier: PW:0001702
Synonyms: french type sialuria disease pathway
Parent terms: is a sialic acid storage disease pathway
Evidence codes: ISO sequence orthology

Genes annotated directly: ISO from SMPDB (17):
Amdhd2, Chit1, Cmas, Gfpt1, Gne, Gnpda1, Gnpnat1, Hexa, Hk1, Nagk, Nanp, Nans, Npl, Pgm3, Renbp, Slc17a5, Uap1
